Organism: Pseudomonas fluorescens SBW25
Source: PFLU216595Cyc 22.5 (computationally predicted pathway/genome database)

Steps:
1. L-homoserine + acetyl-CoA => O-acetyl-L-homoserine + coenzyme A (EC 2.3.1.31)
   enzyme: homoserine O-acetyltransferase, encoded by PFLU_RS28385
2. O-acetyl-L-homoserine + hydrogen sulfide => H+ + L-homocysteine + acetate (EC 2.5.1.49)
   enzyme: O-acetylhomoserine aminocarboxypropyltransferase, encoded by PFLU_RS02250
3. L-homocysteine + a 5-methyltetrahydrofolate => L-methionine + a tetrahydrofolate (EC 2.1.1.13)
   enzyme: methionine synthase, encoded by PFLU_RS13000
4. 5-methyltetrahydropteroyl tri-L-glutamate + L-homocysteine => tetrahydropteroyl tri-L-glutamate + L-methionine (EC 2.1.1.14)
   enzyme: 5-methyltetrahydropteroyltriglutamate-- homocysteine S-methyltransferase, encoded by PFLU_RS17405
   enzyme: methionine synthase, encoded by PFLU_RS13000
   follows step 2

Genes (4): PFLU_RS28385, PFLU_RS02250, PFLU_RS13000, PFLU_RS17405

Pathway name: L-methionine biosynthesis III

Identifier: HSERMETANA-PWY
Synonyms: L-methionine biosynthesis by sulfhydrylation
Pathway class: L-methionine De Novo Biosynthesis
Part of: superpathway of L-methionine biosynthesis (by sulfhydrylation)
Sub-pathways: L-homocysteine biosynthesis
Linked pathways: hydrogen sulfide -> sulfate reduction I (assimilatory); L-homoserine -> L-homoserine biosynthesis
Evidence: computational
